RNA processing > organelle machinery > pre-mRNA splicing > mitochondrial RNA splicing > group-II intron splicing > trans-splicing factor (OTP43)
Aegilops tauschii, MapMan bin assignment (PLAZA 5.0)

Identifier: 16.11.4.2.1.6
Parent bin: RNA processing > organelle machinery > pre-mRNA splicing > mitochondrial RNA splicing > group-II intron splicing

Genes assigned to this bin (1):
- AET6Gv20665200
